L-cysteine biosynthesis VII (from S-sulfo-L-cysteine) in Minicystis rosea
Subsystem of Minicystis-rosea (paromita98/RECONSTRUCTION-OF-GENOME-SCALE-METABOLIC-MODEL), a genome-scale metabolic model of Minicystis rosea. It holds 4 reactions.

reaction | equation | compartment | EC | gene rule | PMID
acetyl-CoA:L-serine O-acetyltransferase | Acetyl-CoA + L-Serine → CoA + O-Acetyl-L-serine | cytosol | 2.3.1.30 | - | -
Glutathione:protein-disulfide oxidoreductase | 2 GSH + Insulin ⇌ Oxidized glutathione + Insulin dithiol | cytosol | 1.8.4.2 | - | -
Glutathione:protein-disulfide oxidoreductase | Oxidized glutathione + Protein dithiol ⇌ 2 GSH + Protein disulfide | cytosol | 1.8.4.2 | - | -
glutaredoxin reductase | 2 GSH + glutaredoxin (oxidized) ⇌ Oxidized glutathione + glutaredoxin (reduced) | cytosol | 1.8.4.2 | - | -